# Benzoate degradation - Limnochorda pilosa
KEGG pathway lpil00362
Organism: Limnochorda pilosa (Prokaryotes > Bacteria > other Bacillota > Limnochorda)
Derived from the reference map by orthology, which does not show that the pathway is active here.
Class: Metabolism > Xenobiotics biodegradation and metabolism

Reactions:
Cyclohexane-1-carboxylate => trans-4-Hydroxycyclohexanecarboxylate. Cyclohexane-1-carboxylate + 2 Reduced ferredoxin + Oxygen + 2 H+ <=> trans-4-Hydroxycyclohexanecarboxylate + 2 Oxidized ferredoxin + H2O (R13327, EC 1.14.15.40). Catalysed by 3-phenylpropionate/trans-cinnamate dioxygenase ferredoxin reductase component: LIP_1091.
Catechol => 2-Hydroxymuconate semialdehyde. Catechol + Oxygen <=> 2-Hydroxymuconate semialdehyde (R00816, EC 1.13.11.2). Catalysed by catechol 2,3-dioxygenase: LIP_0746.
2-Hydroxy-2,4-pentadienoate => 4-Hydroxy-2-oxopentanoate. 2-Hydroxy-2,4-pentadienoate + H2O <=> 4-Hydroxy-2-oxopentanoate (R02601, EC 4.2.1.80). Catalysed by 2-keto-4-pentenoate hydratase: LIP_2167.
4-Hydroxy-2-oxopentanoate => Acetaldehyde + Pyruvate. Acetaldehyde + Pyruvate <=> 4-Hydroxy-2-oxopentanoate (R00750, EC 4.1.3.39). Catalysed by 4-hydroxy 2-oxovalerate aldolase: LIP_2173.
Acetaldehyde <=> Acetyl-CoA. Acetaldehyde + CoA + NAD+ <=> Acetyl-CoA + NADH + H+ (R00228, EC 1.2.1.10). Catalysed by acetaldehyde dehydrogenase: LIP_2172.
2-Hydroxymuconate semialdehyde => 2-Hydroxymuconate. 2-Hydroxymuconate semialdehyde + NAD+ + H2O <=> 2-Hydroxymuconate + NADH + H+ (R02762, EC 1.2.1.85). Catalysed by aminomuconate-semialdehyde/2-hydroxymuconate-6-semialdehyde dehydrogenase: LIP_2170.
2-Hydroxymuconate <=> gamma-Oxalocrotonate (R03966, EC 5.3.2.6). Catalysed by 4-oxalocrotonate tautomerase: LIP_1562.
3-Oxoadipyl-CoA => Succinyl-CoA + Acetyl-CoA. Succinyl-CoA + Acetyl-CoA <=> CoA + 3-Oxoadipyl-CoA (R00829, EC 2.3.1.16). Catalysed by acetyl-CoA acyltransferase: LIP_0224.
2-Carboxy-2,5-dihydro-5-oxofuran-2-acetate <=> 2-Oxo-2,3-dihydrofuran-5-acetate. 2-Carboxy-2,5-dihydro-5-oxofuran-2-acetate <=> 2-Oxo-2,3-dihydrofuran-5-acetate + CO2 (R03470, EC 4.1.1.44). Catalysed by 4-carboxymuconolactone decarboxylase: LIP_2169.
Parapyruvate => Pyruvate. Parapyruvate <=> 2 Pyruvate (R00008, EC 4.1.3.17). Catalysed by 4-hydroxy-4-methyl-2-oxoglutarate aldolase: LIP_0391, LIP_2360.
3-Oxopimeloyl-CoA => Glutaryl-CoA. 3-Oxopimeloyl-CoA + CoA <=> Glutaryl-CoA + Acetyl-CoA (R05586, EC 2.3.1.16). Catalysed by acetyl-CoA acyltransferase: LIP_0224.
(S)-3-Hydroxybutanoyl-CoA => Acetoacetyl-CoA. (S)-3-Hydroxybutanoyl-CoA + NADP+ <=> Acetoacetyl-CoA + NADPH + H+ (R01976, EC 1.1.1.157). Catalysed by 3-hydroxybutyryl-CoA dehydrogenase: LIP_3128, LIP_0140.
Acetoacetyl-CoA => Acetyl-CoA. 2 Acetyl-CoA <=> CoA + Acetoacetyl-CoA (R00238, EC 2.3.1.16, 2.3.1.9). Catalysed by acetyl-CoA C-acetyltransferase: LIP_0819, LIP_1922; acetyl-CoA acyltransferase: LIP_0224.
Glutaryl-CoA => Glutaconyl-1-CoA. Glutaryl-CoA + Acceptor <=> Glutaconyl-1-CoA + Reduced acceptor (R05579, EC 1.3.99.32). Catalysed by glutaryl-CoA dehydrogenase (non-decarboxylating): LIP_0806.
(1E)-4-Oxobut-1-ene-1,2,4-tricarboxylate => 4-Carboxy-4-hydroxy-2-oxoadipate. 4-Carboxy-4-hydroxy-2-oxoadipate <=> (1E)-4-Oxobut-1-ene-1,2,4-tricarboxylate + H2O (R04478, EC 4.2.1.83). Catalysed by 4-oxalomesaconate hydratase: LIP_2359.
4-Carboxy-4-hydroxy-2-oxoadipate <=> Oxaloacetate + Pyruvate (R00350, EC 4.1.3.17). Catalysed by 4-hydroxy-4-methyl-2-oxoglutarate aldolase: LIP_0391, LIP_2360.
3-Sulfocatechol => 2-Hydroxymuconate. 3-Sulfocatechol + Oxygen + H2O <=> 2-Hydroxymuconate + Sulfite (R07795, EC 1.13.11.2). Catalysed by catechol 2,3-dioxygenase: LIP_0746.
